Tetrahydrofolate biosynthesis in Atta cephalotes

Class: Cofactor biosynthesis. Proteins placed by automatic annotation (unreviewed entries).

Sub-pathway: 5,6,7,8-tetrahydrofolate from 7,8-dihydrofolate
Step 1 of 1: dihydrofolate reductase (EC 1.5.1.3). Genes: 105618525 (A0A158ND39)
  (6S)-5,6,7,8-tetrahydrofolate + NADP(+) = 7,8-dihydrofolate + NADPH + H(+) [RHEA:15009]
